Organism: Flavobacterium zepuense. Proteins placed by automatic annotation (unreviewed entries).

Other members. Genes: FMM05_09005 (A0A552V2D9)

Pathway: UDP-alpha-D-xylose biosynthesis (nucleotide-sugar biosynthesis) in Flavobacterium zepuense.
